Biotin metabolism - Thiorhodovibrio winogradskyi
KEGG pathway twg00780
Organism: Thiorhodovibrio winogradskyi (Prokaryotes > Bacteria > other Gammaproteobacteria > Thiorhodovibrio)
Derived from the reference map by orthology, which does not show that the pathway is active here.
Class: Metabolism > Metabolism of cofactors and vitamins

Pimeloyl-ACP biosynthesis, BioC-BioH pathway, malonyl-ACP => pimeloyl-ACP (module M00572, complete in this genome)
Step 1: Malonyl-[acyl-carrier protein] => Malonyl-[acp] methyl ester. S-Adenosyl-L-methionine + Malonyl-[acyl-carrier protein] <=> S-Adenosyl-L-homocysteine + Malonyl-[acp] methyl ester (R09543, EC 2.1.1.197). Catalysed by malonyl-CoA O-methyltransferase: bioC_2 (Thiowin_01221).
Step 2: Malonyl-[acp] methyl ester => 3-Ketoglutaryl-[acp] methyl ester. Malonyl-[acp] methyl ester + Malonyl-[acyl-carrier protein] <=> 3-Ketoglutaryl-[acp] methyl ester + CO2 + Acyl-carrier protein (R10115, EC 2.3.1.179). Catalysed by 3-oxoacyl-[acyl-carrier-protein] synthase II: fabF (Thiowin_00415).
Step 3: 3-Ketoglutaryl-[acp] methyl ester => 3-Hydroxyglutaryl-[acp] methyl ester. 3-Ketoglutaryl-[acp] methyl ester + NADPH + H+ <=> 3-Hydroxyglutaryl-[acp] methyl ester + NADP+ (R10116, EC 1.1.1.100). Catalysed by 3-oxoacyl-[acyl-carrier protein] reductase: fabG_2 (Thiowin_00413), fabG_3 (Thiowin_02675).
Step 4: 3-Hydroxyglutaryl-[acp] methyl ester => Enoylglutaryl-[acp] methyl ester. 3-Hydroxyglutaryl-[acp] methyl ester <=> Enoylglutaryl-[acp] methyl ester + H2O (R10117, EC 4.2.1.59). Catalysed by 3-hydroxyacyl-[acyl-carrier-protein] dehydratase: fabZ (Thiowin_03076).
Step 5: Enoylglutaryl-[acp] methyl ester => Glutaryl-[acp] methyl ester. Enoylglutaryl-[acp] methyl ester + NADPH + H+ <=> Glutaryl-[acp] methyl ester + NADP+ (R10118, EC 1.3.1.10). Catalysed by enoyl-[acyl-carrier protein] reductase I: fabI (Thiowin_00578).
Step 6: Glutaryl-[acp] methyl ester => 3-Ketopimeloyl-[acp] methyl ester. Glutaryl-[acp] methyl ester + Malonyl-[acyl-carrier protein] <=> 3-Ketopimeloyl-[acp] methyl ester + CO2 + Acyl-carrier protein (R10119, EC 2.3.1.179). Catalysed by 3-oxoacyl-[acyl-carrier-protein] synthase II: fabF.
Step 7: 3-Ketopimeloyl-[acp] methyl ester => 3-Hydroxypimeloyl-[acp] methyl ester. 3-Ketopimeloyl-[acp] methyl ester + NADPH + H+ <=> 3-Hydroxypimeloyl-[acp] methyl ester + NADP+ (R10120, EC 1.1.1.100). Catalysed by 3-oxoacyl-[acyl-carrier protein] reductase: fabG_2, fabG_3.
Step 8: 3-Hydroxypimeloyl-[acp] methyl ester => Enoylpimeloyl-[acp] methyl ester. 3-Hydroxypimeloyl-[acp] methyl ester <=> Enoylpimeloyl-[acp] methyl ester + H2O (R10121, EC 4.2.1.59). Catalysed by 3-hydroxyacyl-[acyl-carrier-protein] dehydratase: fabZ.
Step 9: Enoylpimeloyl-[acp] methyl ester => Pimeloyl-[acyl-carrier protein] methyl ester. Enoylpimeloyl-[acp] methyl ester + NADPH + H+ <=> Pimeloyl-[acyl-carrier protein] methyl ester + NADP+ (R10122, EC 1.3.1.10). Catalysed by enoyl-[acyl-carrier protein] reductase I: fabI.
Step 10: Pimeloyl-[acyl-carrier protein] methyl ester => Pimeloyl-[acyl-carrier protein]. Pimeloyl-[acyl-carrier protein] methyl ester + H2O <=> Pimeloyl-[acyl-carrier protein] + Methanol (R09725, EC 3.1.1.85). Catalysed by pimeloyl-[acyl-carrier protein] methyl ester esterase: bioH (Thiowin_01222).

Biotin biosynthesis, pimeloyl-ACP/CoA => biotin (module M00123, complete in this genome)
Step 1: Pimeloyl-[acyl-carrier protein] => 8-Amino-7-oxononanoate. Pimeloyl-[acyl-carrier protein] + L-Alanine <=> 8-Amino-7-oxononanoate + Acyl-carrier protein + CO2 (R10124, EC 2.3.1.47). Catalysed by 8-amino-7-oxononanoate synthase: bioF (Thiowin_01223).
Step 2: New starting compound: Pimeloyl-CoA => 8-Amino-7-oxononanoate. Pimeloyl-CoA + L-Alanine <=> 8-Amino-7-oxononanoate + CoA + CO2 (R03210, EC 2.3.1.47). Catalysed by 8-amino-7-oxononanoate synthase: bioF.
Step 3: 8-Amino-7-oxononanoate => 7,8-Diaminononanoate. S-Adenosyl-L-methionine + 8-Amino-7-oxononanoate <=> S-Adenosyl-4-methylthio-2-oxobutanoate + 7,8-Diaminononanoate (R03231, EC 2.6.1.62). Catalysed by adenosylmethionine---8-amino-7-oxononanoate aminotransferase: bioA (Thiowin_03067).
Step 4: 7,8-Diaminononanoate => Dethiobiotin. ATP + 7,8-Diaminononanoate + CO2 <=> ADP + Orthophosphate + Dethiobiotin (R03182, EC 6.3.3.3). Catalysed by dethiobiotin synthetase: bioD1 (Thiowin_01220).
Step 5: Dethiobiotin => Biotin. Dethiobiotin + Sulfur donor + 2 S-Adenosyl-L-methionine + 2 e- + 2 H+ <=> Biotin + 2 L-Methionine + 2 5'-Deoxyadenosine (R01078, EC 2.8.1.6). Catalysed by biotin synthase: bioB (Thiowin_01224).

Further reactions
8-Amino-7-(carboxyamino)nonanoate => Dethiobiotin. 8-Amino-7-(carboxyamino)nonanoate + ATP <=> Dethiobiotin + ADP + Orthophosphate (R12934, EC 6.3.3.3). Catalysed by dethiobiotin synthetase: bioD1.
Biotin => Biotinyl-5'-AMP. ATP + Biotin <=> Diphosphate + Biotinyl-5'-AMP (R01074, EC 6.3.4.15). Catalysed by BirA family transcriptional regulator, biotin operon repressor / biotin---[acetyl-CoA-carboxylase] ligase: birA (Thiowin_02317).
Biotinyl-5'-AMP => Holo-[carboxylase]. Biotinyl-5'-AMP + Apo-[carboxylase] <=> AMP + Holo-[carboxylase] (R05145, EC 6.3.4.15). Catalysed by BirA family transcriptional regulator, biotin operon repressor / biotin---[acetyl-CoA-carboxylase] ligase: birA.

Modules complete in this genome
Biotin biosynthesis, pimeloyl-ACP/CoA => biotin (M00123)
Pimeloyl-ACP biosynthesis, BioC-BioH pathway, malonyl-ACP => pimeloyl-ACP (M00572)
